# Methane metabolism - Legionella longbeachae
KEGG pathway llo00680
Organism: Legionella longbeachae (Prokaryotes > Bacteria > other Gammaproteobacteria > Legionella)
Derived from the reference map by orthology, which does not show that the pathway is active here.
Class: Metabolism > Energy metabolism

[Serine biosynthesis, glycerate-3P => serine (module M00020, complete in this genome)]
(1) 3-Phospho-D-glycerate => 3-Phosphonooxypyruvate. 3-Phospho-D-glycerate + NAD+ <=> 3-Phosphonooxypyruvate + NADH + H+ (R01513, EC 1.1.1.95). Catalysed by D-3-phosphoglycerate dehydrogenase / 2-oxoglutarate reductase: LLO_0726.
(2) 3-Phosphonooxypyruvate => O-Phospho-L-serine. O-Phospho-L-serine + 2-Oxoglutarate <=> 3-Phosphonooxypyruvate + L-Glutamate (R04173, EC 2.6.1.52). Catalysed by phosphoserine aminotransferase: serC (LLO_1801).
(3) O-Phospho-L-serine => L-Serine. O-Phospho-L-serine + H2O <=> L-Serine + Orthophosphate (R00582, EC 3.1.3.3). Catalysed by phosphoserine phosphatase: LLO_0727.

[Formaldehyde assimilation, serine pathway (module M00346, partly present)]
(1) Glycine => L-Serine. 5,10-Methylenetetrahydrofolate + Glycine + H2O <=> Tetrahydrofolate + L-Serine (R00945, EC 2.1.2.1). Catalysed by glycine hydroxymethyltransferase: glyA (LLO_0824), LLO_1614.
(2) L-Serine => Hydroxypyruvate. Reaction R00588. No gene is listed for this step.
(3) Hydroxypyruvate => D-Glycerate. D-Glycerate + NAD+ <=> Hydroxypyruvate + NADH + H+ (R01388, EC 1.1.1.29). Catalysed by glycerate dehydrogenase: LLO_1420.
(4) D-Glycerate => 2-Phospho-D-glycerate. Reaction R08572. No gene is listed for this step.
(5) 2-Phospho-D-glycerate <=> Phosphoenolpyruvate. 2-Phospho-D-glycerate <=> Phosphoenolpyruvate + H2O (R00658, EC 4.2.1.11). Catalysed by enolase 1/2/3: eno (LLO_2520).
(6) Phosphoenolpyruvate => Oxaloacetate. Orthophosphate + Oxaloacetate <=> H2O + Phosphoenolpyruvate + CO2 (R00345, EC 4.1.1.31). Catalysed by phosphoenolpyruvate carboxylase: capP (LLO_2986).
(7) Oxaloacetate => (S)-Malate. (S)-Malate + NAD+ <=> Oxaloacetate + NADH + H+ (R00342, EC 1.1.1.37). Catalysed by malate dehydrogenase: mdh (LLO_2851).
(8) (S)-Malate => L-Malyl-CoA. Reaction R01256. No gene is listed for this step.
(9) L-Malyl-CoA => Glyoxylate. Reaction R00473. No gene is listed for this step.
(10) Glyoxylate => Glycine. Reaction R00588. No gene is listed for this step.

[Further reactions]
- Acetate <=> Acetyl phosphate. ATP + Acetate <=> ADP + Acetyl phosphate (R00315, EC 2.7.2.1). Catalysed by acetate kinase: ackA (LLO_2360).
- Acetyl phosphate <=> Acetyl-CoA. Acetyl-CoA + Orthophosphate <=> CoA + Acetyl phosphate (R00230, EC 2.3.1.8). Catalysed by phosphate acetyltransferase: LLO_2361.
- Acetate <=> Acetyl-CoA. ATP + Acetate + CoA <=> AMP + Diphosphate + Acetyl-CoA (R00235, EC 6.2.1.1). Catalysed by acetyl-CoA synthetase: acsB (LLO_3273).
- L-Tyrosine => Tyramine. L-Tyrosine <=> Tyramine + CO2 (R00736, EC 4.1.1.25). Catalysed by tyrosine decarboxylase / aspartate 1-decarboxylase: LLO_2358.
- (2R)-3-Sulfolactate => 3-Sulfopyruvate. (2R)-3-Sulfolactate + NAD+ <=> 3-Sulfopyruvate + NADH + H+ (R07136, EC 1.1.1.37). Catalysed by malate dehydrogenase: mdh.
- Glycerone phosphate <=> D-Fructose 1,6-bisphosphate. D-Fructose 1,6-bisphosphate <=> Glycerone phosphate + D-Glyceraldehyde 3-phosphate (R01068, EC 4.1.2.13). Catalysed by fructose-bisphosphate aldolase, class I: LLO_2717.
- D-Fructose 6-phosphate => D-Fructose 1,6-bisphosphate. ATP + D-Fructose 6-phosphate <=> ADP + D-Fructose 1,6-bisphosphate (R00756, EC 2.7.1.11). Catalysed by ATP-dependent phosphofructokinase / diphosphate-dependent phosphofructokinase: pfp (LLO_1234).
- L-Serine => 5,10-Methylenetetrahydromethanopterin. L-Serine + 5,6,7,8-Tetrahydromethanopterin <=> 5,10-Methylenetetrahydromethanopterin + Glycine + H2O (R09099, EC 2.1.2.1). Catalysed by glycine hydroxymethyltransferase: glyA, LLO_1614.
- 2-Phospho-D-glycerate <=> 3-Phospho-D-glycerate (R01518, EC 5.4.2.12). Catalysed by 2,3-bisphosphoglycerate-independent phosphoglycerate mutase: gpmI (LLO_2692).
- Formate => CO2. Formate + NAD+ <=> H+ + CO2 + NADH (R00519, EC 1.17.1.9). Catalysed by formate dehydrogenase: LLO_1668.
- Pyruvate => Phosphoenolpyruvate. ATP + Pyruvate + H2O <=> AMP + Phosphoenolpyruvate + Orthophosphate (R00199, EC 2.7.9.2). Catalysed by pyruvate, water dikinase: ppsA (LLO_2054).
- S-(Hydroxymethyl)glutathione => S-Formylglutathione. S-(Hydroxymethyl)glutathione + NAD+ <=> S-Formylglutathione + NADH + H+ (R06983, EC 1.1.1.284). Catalysed by S-(hydroxymethyl)glutathione dehydrogenase / alcohol dehydrogenase: frmA (LLO_2480).
- S-Formylglutathione => Formate. S-Formylglutathione + H2O <=> Formate + Glutathione (R00527, EC 3.1.2.12). Catalysed by S-formylglutathione hydrolase: frmC (LLO_2479).

[Modules complete in this genome]
- Serine biosynthesis, glycerate-3P => serine (M00020)
